Organism: Leptidea sinapis. Proteins placed by automatic annotation (unreviewed entries).

Member: very-long-chain (3R)-3-hydroxyacyl-CoA dehydratase (EC 4.2.1.134). Genes: LSINAPIS_LOCUS6165 (A0A5E4Q775), LSINAPIS_LOCUS9559 (A0A5E4QMY8)
  a very-long-chain (3R)-3-hydroxyacyl-CoA = a very-long-chain (2E)-enoyl-CoA + H2O [RHEA:45812]
Other members. Genes: LSINAPIS_LOCUS1243 (A0A5E4PS59), LSINAPIS_LOCUS2086 (A0A5E4PUI7), LSINAPIS_LOCUS5573 (A0A5E4Q710), LSINAPIS_LOCUS12344 (A0A5E4QXT8), LSINAPIS_LOCUS14355 (A0A5E4R1V3), LSINAPIS_LOCUS15249 (A0A5E4R573)

Pathway: fatty acid biosynthesis (lipid metabolism) in Leptidea sinapis.
